gibberellin biosynthesis I (non C-3, non C-13 hydroxylation)

Organism: Brassica oleracea var. capitata
Source: Boleracea_capitataCyc enzyme list, placed on PMN pathways by enzyme name (computationally predicted pathway/genome database)

Identifier: PWY-5070
Synonyms: gibberellin biosynthesis I (late C-3 hydroxylation); gibberellin biosynthesis I (late C-13 hydroxylation)
Pathway class: Gibberellin biosynthesis
Linked pathways: gibberellin A12 -> GA12 biosynthesis
Evidence in the reference record: experimental
References: PMID 5638147, 11986764, 15075394

Summary (from the reference record of this pathway):
General Information: At the time of this review, 136 fully characterized gibberellins (starting with GA1 [PMID 5638147]) have been identified in more than a hundred vascular plant species, seven bacteria and seven fungi [PMID 11986764]. Of these gibberellins only a few have biological activity. Many of the GAs identified early in the history of the discovery of these hormones are the ones which possess the highest biological activity. These include GA1, GA3, GA4, GA5, GA6 and GA7. GA1 is the most active GA for stem elongation in Zea mays and Pisum sativum, while GA4 is the most active GA in Cucurbitaceae and in Arabidopsis thaliana. GA3 (gibberellic acid), on the other hand, has been identified in more than 40 plants and is the major GA in the fungus Gibberella fujikuroi. GA3 is used commercially to promote seed germination, stem elongation and fruit growth. In Lolium, GA5 and GA6 have been shown to enhance flowering, whilst GA1 and GA4 enhanced stem elongation [PMID 12475622]. Gibberellins are diterpenes which, in higher plants, are synthesized in the plastids from glyceraldehyde-3-phosphate and pyruvate via the isopentenyl diphosphate (IPP). They all have either 19 or 20 carbon units grouped into either four or five ring systems (see C20 skeleton and C19 skeleton, respectively). The fifth ring is a lactone ring. GAs containing a tetracyclic ent-gibberellane structure (C20 skeleton) are called C20-GAs, whereas GAs containing a pentacyclic 20-nor-ent-gibberellane structure (C19 skeleton) are called C19-GAs. C20-GAs do not usually have biological activity but can be metabolized to active C19-GAs (note that not all C19-GAs are bioactive). Gibberellins are believed to be synthesized in young tissues of the shoot and also the developing seed. It is uncertain whether young root tissues also produce gibberellins. There is also some evidence that leaves may be the source of some biosynthesis. Active gibberellins show many physiological effects, each depending on the type of gibberellin present as well as the species of plant. Some of the physiological processes stimulated by gibberellins are: i) stimulation of stem elongation by stimulating cell division and elongation, ii) stimulation of bolting/flowering in response to long days, iii) interruption of seed dormancy in plants requiring stratification or light to induce germination, iv) stimulation of enzyme production (α-amylases) in germinating cereal grains for mobilization of seed reserves, v) induction of maleness in dioecious flowers (sex expression), vi) parthenocarpic (seedless) fruit development, and vii) delay of senescence in leaves and citrus fruits. Certain commercial chemicals which are used to stunt growth do so in part because they block the synthesis of gibberellins. Some of these chemicals are phosphon D, amo-1618, cycocel, ancymidol and paclobutrazol (more inhibitors of GA biosynthesis can be found in ). During active growth, the plant will maintain giberellin homeostasis by metabolizing most gibberellins by rapid hydroxylation to inactive conjugates. Active gibberellin A3 is degraded much slower which helps to explain the symptoms observed in the disease bakanae caused by the rice pathogen Gibberella fujikuroi. This pathogen produces large amounts of GA3 which it secretes. Inactive conjugates might be stored or translocated via the phloem and xylem before their release (activation) at the proper time and in the proper tissue. This Pathways: GA12, the first true gibberellin is synthesized in plastids (see GA12 biosynthesis). It is then further oxidized in the cytosol to a wide range of gibberellins. Depending on the sequence of hydroxylation at the 3β- and 13-positions, parallel pathways branch from GA12 to the C19-GAs, the number and prevalence of these branch pathways varying from species to species. The presence of the non 3, 13-hydroxylation branch pathway (also known as late 3, 13-hydroxylation), a pathway originating from GA12 and leading to the hydroxylated C19 GA4 has been demonstrated in many species including rice, wheat and Arabidopsis thaliana [PMID 15075394, 16160850, 2236013]. Enzymes: The reactions of this pathway are catalyzed by 2-oxoglutarate-dependent dioxygenases. The first enzyme, gibberellin 20-oxidase, catalyzes the removal of C-20, thereby forming the C19-skeleton in GA4. This enzyme performs the sequential oxidation of C-20 to the alcohol and aldehyde, followed by the removal of the C atom through formation of the 4, 10-lactone ring. The alcohol intermediate (GA15) must be in its open lactone form (free alcohol) to be catalyzed by the enzyme. It is however extracted from plants in its closed δ-lactone form (gibberellin A15 (closed lactone form)) which is no longer oxidized by GA20-oxidases. Although it is not certain whether this form occurs naturally in planta or is an artifact of the extraction procedure, it is interesting to note that spinach cell-free extracts contain an enzyme able to catalyze the conversion of the δ-lactone form to its free alcohol form. Additional oxidation reactions leading to the formation of growth-active GAs such as GA4 are performed by gibberellin 3-oxidases which, depending on the species, are varyingly regiospecific.

Reaction steps:
1. gibberellin A12 + 2-oxoglutarate + dioxygen => gibberellin A15 (open lactone form) + succinate + CO2 (EC 1.14.11; RXN1F-162)
   enzyme: (gibberellin-12), 2-oxoglutarate:oxygen oxidoreductase, encoded by Bol039527, Bol008872, Bol029404, Bol043862, Bol024532, Bol042091, Bol042237, Bol021441
2. gibberellin A15 (open lactone form) + dioxygen + 2-oxoglutarate => gibberellin A24 + H2O + CO2 + succinate (EC 1.14.11; RXN1F-163)
   enzyme: (gibberellin-15), 2-oxoglutarate:oxygen oxidoreductase, encoded by Bol039527, Bol008872, Bol029404, Bol043862, Bol024532, Bol042091, Bol042237, Bol021441
3. gibberellin A24 + dioxygen + 2-oxoglutarate => H+ + gibberellin A9 + 2 CO2 + succinate (EC 1.14.11; RXN1F-164)
   enzyme: (gibberellin-24), 2-oxoglutarate:oxygen oxidoreductase, encoded by Bol039527, Bol021865, Bol010712, Bol010675, Bol008872, Bol014320, Bol029404, Bol043862, Bol038413, Bol038415, Bol024532, Bol034831, Bol042091, Bol042119, Bol042237, Bol042261, Bol019463, Bol021441, Bol009615, Bol039576
4. gibberellin A9 + 2-oxoglutarate + dioxygen => gibberellin A4 + succinate + CO2 (EC 1.14.11; RXN1F-165)
   no enzyme is linked to this step in the database
5. gibberellin A24 + 2-oxoglutarate + dioxygen => H+ + gibberellin A25 + CO2 + succinate (EC 1.14.11; RXN1F-99)
   no enzyme is linked to this step in the database
   follows step 2
6. gibberellin A25 + 2-oxoglutarate + dioxygen => gibberellin A13 + succinate + CO2 (EC 1.14.11; RXN-6541)
   no enzyme is linked to this step in the database
7. gibberellin A24 + 2-oxoglutarate + dioxygen => gibberellin A36 + succinate + CO2 (EC 1.14.11; RXN-6523)
   no enzyme is linked to this step in the database
   follows step 2

Genes (20): Bol039527, Bol008872, Bol029404, Bol043862, Bol024532, Bol042091, Bol042237, Bol021441, Bol021865, Bol010712, Bol010675, Bol014320, Bol038413, Bol038415, Bol034831, Bol042119, Bol042261, Bol019463, Bol009615, Bol039576
